Urea cycle in Niallia endozanthoxylica

Class: Nitrogen metabolism. Proteins placed by automatic annotation (unreviewed entries).

Sub-pathway: L-ornithine and urea from L-arginine
Step 1 of 1: arginase (EC 3.5.3.1). Genes: rocF (F4V44_20870, A0A5J5H8C2)
  L-arginine + H2O = urea + L-ornithine [RHEA:20569]
